O-Antigen nucleotide sugar biosynthesis - Dyadobacter fermentans
KEGG pathway dfe00541
Organism: Dyadobacter fermentans (Prokaryotes > Bacteria > Bacteroidota > Dyadobacter)
Projected from a reference pathway through KEGG orthologs, so not all of it need apply to this organism.
Class: Metabolism > Glycan biosynthesis and metabolism

dTDP-L-Rha biosynthesis, Glc-1P => dTDP-L-Rha (module M00793, complete in this genome):
(1) D-Glucose 1-phosphate => dTDP-glucose. dTTP + D-Glucose 1-phosphate <=> Diphosphate + dTDP-glucose (R02328, EC 2.7.7.24). Catalysed by glucose-1-phosphate thymidylyltransferase: Dfer_2896.
(2) dTDP-glucose => dTDP-4-oxo-6-deoxy-D-glucose. dTDP-glucose <=> dTDP-4-oxo-6-deoxy-D-glucose + H2O (R06513, EC 4.2.1.46). Catalysed by dTDP-glucose 4,6-dehydratase: Dfer_2895, Dfer_3000.
(3) dTDP-4-oxo-6-deoxy-D-glucose <=> dTDP-4-dehydro-beta-L-rhamnose (R06514, EC 5.1.3.13). Catalysed by dTDP-4-dehydrorhamnose 3,5-epimerase: Dfer_3931, Dfer_2965.
(4) dTDP-4-dehydro-beta-L-rhamnose => dTDP-L-rhamnose. dTDP-L-rhamnose + NADP+ <=> dTDP-4-dehydro-beta-L-rhamnose + NADPH + H+ (R02777, EC 1.1.1.133). Catalysed by dTDP-4-dehydrorhamnose reductase: Dfer_0045, Dfer_3226.

GDP-D-Rha4N biosynthesis, Fru-6P => GDP-D-Rha4N (module M01006, complete in this genome):
(1) D-Fructose 6-phosphate => D-Mannose 6-phosphate. D-Mannose 6-phosphate <=> D-Fructose 6-phosphate (R00772, EC 5.3.1.8). Catalysed by mannose-6-phosphate isomerase: Dfer_3304.
(2) D-Mannose 6-phosphate <=> D-Mannose 1-phosphate (R01818, EC 5.4.2.8). Catalysed by phosphomannomutase: Dfer_4415.
(3) D-Mannose 1-phosphate <=> GDP-mannose. GTP + D-Mannose 1-phosphate <=> Diphosphate + GDP-mannose (R00885, EC 2.7.7.13). Catalysed by mannose-1-phosphate guanylyltransferase: Dfer_3883.
(4) GDP-mannose => GDP-4-dehydro-6-deoxy-D-mannose. GDP-mannose <=> GDP-4-dehydro-6-deoxy-D-mannose + H2O (R00888, EC 4.2.1.47). Catalysed by GDPmannose 4,6-dehydratase: Dfer_3954.
(5) GDP-4-dehydro-6-deoxy-D-mannose => GDP-4-amino-4,6-dideoxy-alpha-D-mannose. GDP-4-amino-4,6-dideoxy-alpha-D-mannose + 2-Oxoglutarate <=> GDP-4-dehydro-6-deoxy-D-mannose + L-Glutamate (R10460, EC 2.6.1.102). Catalysed by perosamine synthetase: Dfer_4492.

CDP-Tyv biosynthesis, Glc-1P => CDP-Par => CDP-Tyv (module M01029, partly present):
(1) D-Glucose 1-phosphate <=> CDP-glucose. CTP + D-Glucose 1-phosphate <=> Diphosphate + CDP-glucose (R00956, EC 2.7.7.33). Catalysed by glucose-1-phosphate cytidylyltransferase: Dfer_4603.
(2) CDP-glucose => CDP-4-dehydro-6-deoxy-D-glucose. CDP-glucose <=> CDP-4-dehydro-6-deoxy-D-glucose + H2O (R02426, EC 4.2.1.45). Catalysed by CDP-glucose 4,6-dehydratase: Dfer_4602.
(3) CDP-4-dehydro-6-deoxy-D-glucose => CDP-4-dehydro-3,6-dideoxy-D-glucose. CDP-4-dehydro-3,6-dideoxy-D-glucose + NAD+ + H2O <=> CDP-4-dehydro-6-deoxy-D-glucose + NADH + H+ (R03391, EC 1.17.1.1). Catalysed by CDP-4-dehydro-6-deoxyglucose reductase, E1: Dfer_4600. Alternatively: CDP-4-dehydro-3,6-dideoxy-D-glucose + NADP+ + H2O <=> CDP-4-dehydro-6-deoxy-D-glucose + NADPH + H+ (R03392, EC 1.17.1.1). Catalysed by CDP-4-dehydro-6-deoxyglucose reductase, E1: Dfer_4600.
(4) CDP-4-dehydro-3,6-dideoxy-D-glucose => CDP-3,6-dideoxy-D-glucose. Reaction R04265. No gene is listed for this step.
(5) CDP-3,6-dideoxy-D-glucose <=> CDP-3,6-dideoxy-D-mannose (R04266, EC 5.1.3.10). Catalysed by CDP-paratose 2-epimerase: Dfer_4599, Dfer_3530, Dfer_4399.

UDP-GalNAcA biosynthesis, UDP-GlcNAc => UDP-GalNAcA (module M01036, partly present):
(1) UDP-N-acetyl-alpha-D-glucosamine => UDP-N-acetyl-2-amino-2-deoxy-D-glucuronate. UDP-N-acetyl-alpha-D-glucosamine + 2 NAD+ + H2O <=> UDP-N-acetyl-2-amino-2-deoxy-D-glucuronate + 2 NADH + 2 H+ (R00421, EC 1.1.1.136). Catalysed by UDP-N-acetyl-D-glucosamine/UDP-N-acetyl-D-galactosamine dehydrogenase: Dfer_4788.
(2) UDP-N-acetyl-2-amino-2-deoxy-D-glucuronate <=> UDP-N-acetyl-D-galactosaminuronic acid. Reaction R08706. No gene is listed for this step.
(3) From the substrate of step 1: UDP-N-acetyl-alpha-D-glucosamine => UDP-N-acetyl-D-galactosamine. Reaction R00418. No gene is listed for this step.
(4) UDP-N-acetyl-D-galactosamine => UDP-N-acetyl-D-galactosaminuronic acid. UDP-N-acetyl-D-galactosamine + 2 NAD+ + H2O <=> UDP-N-acetyl-D-galactosaminuronic acid + 2 NADH + 2 H+ (R06894, EC 1.1.1.-). Catalysed by UDP-N-acetyl-D-glucosamine/UDP-N-acetyl-D-galactosamine dehydrogenase: Dfer_4788.

Further reactions:
  UDP-glucose => UDP-glucuronate. UDP-glucose + H2O + 2 NAD+ <=> UDP-glucuronate + 2 NADH + 2 H+ (R00286, EC 1.1.1.22). Catalysed by UDPglucose 6-dehydrogenase: Dfer_0064, Dfer_3001.
  GDP-4-dehydro-6-deoxy-D-mannose => GDP-L-fucose. GDP-L-fucose + NADP+ <=> GDP-4-dehydro-6-deoxy-D-mannose + NADPH + H+ (R05692, EC 1.1.1.271). Catalysed by GDP-L-fucose synthase: Dfer_3785.
  UDP-N-acetyl-alpha-D-glucosamine <=> UDP-N-acetyl-D-mannosamine (R00420, EC 5.1.3.14). Catalysed by UDP-N-acetylglucosamine 2-epimerase (non-hydrolysing): Dfer_4791.
  D-Glucose 1-phosphate <=> UDP-glucose. UTP + D-Glucose 1-phosphate <=> Diphosphate + UDP-glucose (R00289, EC 2.7.7.9). Catalysed by UTP--glucose-1-phosphate uridylyltransferase: Dfer_4625.

Other genes on the map:
  Dfer_2894: UDP-glucose 4-epimerase [K01784; EC 5.1.3.2]
  Dfer_2167: NAD-dependent epimerase/dehydratase [K01784; EC 5.1.3.2]
  Dfer_3361: UDP-galactopyranose mutase [K01854; EC 5.4.99.9]
  Dfer_0063: NAD-dependent epimerase/dehydratase [K08679; EC 5.1.3.6]
  Dfer_4589: NAD-dependent epimerase/dehydratase [K08679; EC 5.1.3.6]

Modules complete in this genome:
  CMP-KDO biosynthesis, ribulose-5P => CMP-KDO (M00063)
  ADP-LDmanHep biosynthesis, sedoheptulose-7P => ADP-LDmanHep (M00064)
  dTDP-L-Rha biosynthesis, Glc-1P => dTDP-L-Rha (M00793)
  GDP-L-Fuc biosynthesis, GDP-Man => GDP-L-Fuc (M01016)
  GDP-D-Rha4N biosynthesis, Fru-6P => GDP-D-Rha4N (M01006)
